A KEGG organism pathway
Organism: Gottschalkiaceae bacterium SANA (Prokaryotes > Bacteria > other Bacillota > unclassified Gottschalkiaceae)
The steps and any description are KEGG's general ones. This genome's genes are matched to them by orthology.
Only part of this genome's gene assignments is listed here.

Reactions:
* Acetoacetyl-CoA => Acetyl-CoA. 2 Acetyl-CoA <=> CoA + Acetoacetyl-CoA (R00238, EC 2.3.1.9). Catalysed by acetyl-CoA C-acetyltransferase: SANA_29710.

The pathway described above: Benzoate degradation - Gottschalkiaceae bacterium SANA
KEGG pathway gbx00362
Class: Metabolism > Xenobiotics biodegradation and metabolism
